Target: UBXN4
Organism: Homo sapiens
Evidence: text mining, prediction, high-throughput screens or automatic expansion of pathway diagrams; not curated as such by hand
Identifier: Q92575
Protein name: UBX domain-containing protein 4

Text-mined or predicted regulation:
- Transcription factors without a cited paper, each regulates transcription of UBXN4: CEBPA [JASPAR, PAZAR, DoRothEA confidence C]; CTCF, E2F4, EGR1, ETS1, FOS, STAT1, TFAP2C [PAZAR, DoRothEA confidence D]; E2F1, FOSL2 [ENCODE-proximal]; SIX5 [ReMap, DoRothEA confidence D]; ZNF197 [ARACNe-GTEx, ReMap, DoRothEA confidence C]